Organism: Trichinella pseudospiralis. Proteins placed by automatic annotation (unreviewed entries).

Sub-pathway: UDP-alpha-D-xylose from UDP-alpha-D-glucuronate
Step 1 of 1: UDP-glucuronate decarboxylase (EC 4.1.1.35). Genes: UXS1 (T4D_17007, A0A0V1G0Z6), UXS1 (T4B_663, A0A0V1IDQ1)
  UDP-alpha-D-glucuronate + H(+) = UDP-alpha-D-xylose + CO2 [RHEA:23916]

Pathway: UDP-alpha-D-xylose biosynthesis (nucleotide-sugar biosynthesis) in Trichinella pseudospiralis.
